A KEGG organism pathway
Organism: Comamonas squillarum (Prokaryotes > Bacteria > Betaproteobacteria > Comamonas)
Projected from a reference pathway through KEGG orthologs, so not all of it need apply to this organism.
Only part of this genome's gene assignments is listed here.

Reaction sequence 1
Step 1: L-Serine => O-Acetyl-L-serine. L-Serine + Acetyl-CoA <=> O-Acetyl-L-serine + CoA (R00586, EC 2.3.1.30). Catalysed by serine O-acetyltransferase: N4T19_19525.
Step 2: O-Acetyl-L-serine + Hydrogen sulfide => L-Cysteine. O-Acetyl-L-serine + Hydrogen sulfide <=> L-Cysteine + Acetate (R00897, EC 2.5.1.47). Catalysed by cysteine synthase: cysK (N4T19_12570).

Further reactions
  Sulfate <=> Adenylyl sulfate. ATP + Sulfate <=> Diphosphate + Adenylyl sulfate (R00529, EC 2.7.7.4). Catalysed by sulfate adenylyltransferase subunit 2: cysD (N4T19_05175).
  3-(Methylthio)propanoyl-CoA => 3-(Methylthio)acryloyl-CoA. 3-(Methylthio)propanoyl-CoA + Acceptor <=> 3-(Methylthio)acryloyl-CoA + Reduced acceptor (R11130, EC 1.3.99.41). Catalysed by 3-(methylsulfanyl)propanoyl-CoA dehydrogenase: N4T19_12940.
  Alkanesulfonate => Sulfite. Alkanesulfonate + Reduced FMN + Oxygen <=> Aldehyde + FMN + Sulfite + H2O (R07210, EC 1.14.14.5). Catalysed by alkanesulfonate monooxygenase: ssuD (N4T19_18465).
  Methanesulfonic acid => Sulfite. Methanesulfonic acid + Reduced FMN + Oxygen <=> FMN + Sulfite + H2O + Formaldehyde (R10206, EC 1.14.14.34, 1.14.14.5). Catalysed by alkanesulfonate monooxygenase: ssuD.

Other genes on the map
  cysT (N4T19_03595): sulfate/thiosulfate transport system permease protein [K02046]
  N4T19_05020: sulfate ABC transporter substrate-binding protein [K23163]

This pathway is Sulfur metabolism - Comamonas squillarum.
KEGG pathway csqu00920
Class: Metabolism > Energy metabolism

Sulfur is an essential element for life and the metabolism of organic sulfur compounds plays an important role in the global sulfur cycle. Sulfur occurs in various oxidation states ranging from +6 in sulfate to -2 in sulfide (H2S). Sulfate reduction can occur in both an energy consuming assimilatory pathway and an energy producing dissimilatory pathway. The assimilatory pathway, which is found in a wide range of organisms, produces reduced sulfur compounds for the biosynthesis of S-containing amino acids and does not lead to direct excretion of sulfide. In the dissimilatory pathway, which is restricted to obligatory anaerobic bacterial and archaeal lineages, sulfate (or sulfur) is the terminal electron acceptor of the respiratory chain producing large quantities of inorganic sulfide. Both pathways start from the activation of sulfate by reaction with ATP to form adenylyl sulfate (APS). In the assimilatory pathway APS is converted to 3'-phosphoadenylyl sulfate (PAPS) and then reduced to sulfite, and sulfite is further reduced to sulfide by the assimilatory sulfite reductase. In the dissimilatory pathway APS is directly reduced to sulfite, and sulfite is further reduced to sulfide by the dissimilatory sulfite reductase. The capacity for oxidation of sulfur is quite widespread among bacteria and archaea, comprising phototrophs and chemolithoautotrophs. The SOX (sulfur-oxidation) system is a well-known sulfur oxidation pathway and is found in both photosynthetic and non-photosynthetic sulfur-oxidizing bacteria. Green sulfur bacteria and purple sulfur bacteria carry out anoxygenic photosynthesis with reduced sulfur compounds such as sulfide and elemental sulfur, as well as thiosulfate (in some species with the SOX system), as the electron donor for photoautotrophic growth. In some chemolithoautotrophic sulfur oxidizers (such as Thiobacillus denitrificans), it has been suggested that dissimilatory sulfur reduction enzymes operate in the reverse direction, forming a sulfur oxidation pathway from sulfite to APS and then to sulfate.

Modules complete in this genome
  Cysteine biosynthesis, serine => cysteine (M00021)
